# Protein biosynthesis > aminoacyl-tRNA synthetase activities > alanine-tRNA ligase

Organism: Ostreococcus lucimarinus
Source: MapMan bin assignment (Mercator4 X4, Ensembl Plants 39)

Genes assigned to this bin (2):
- OSTLU_37270 (hypothetical protein)
- OSTLU_32618 (hypothetical protein)

Identifier: 17.2.1
Parent bin: Protein biosynthesis > aminoacyl-tRNA synthetase activities
